OGLUM02G26870 targets (part 1 of 8)
Oryza glumaepatula, PlantRegMap

Method: promoter scan with the factor's binding motif, no further support

Genes with the motif in their promoter (14876):
OGLUM05G02660, OGLUM01G01800, OGLUM12G16260, OGLUM01G22730, OGLUM11G00430, OGLUM11G07480, OGLUM09G01050, OGLUM01G39150, OGLUM02G04500, OGLUM04G19270, OGLUM05G25650, OGLUM03G10840, OGLUM04G25180, OGLUM05G28210, OGLUM11G21730, OGLUM06G20700, OGLUM06G05990, OGLUM03G10340, OGLUM02G06940, OGLUM12G01740, OGLUM11G02880, OGLUM02G18400, OGLUM12G00500, OGLUM02G11530, OGLUM01G13470,
OGLUM08G01100, OGLUM10G19860, OGLUM06G27490, OGLUM06G01070, OGLUM07G06060, OGLUM01G07310, OGLUM08G22270, OGLUM04G15410, OGLUM03G16460, OGLUM09G12960, OGLUM05G06320, OGLUM05G17070, OGLUM05G23700, OGLUM04G13270, OGLUM01G32360, OGLUM04G25680, OGLUM09G15090, OGLUM09G08150, OGLUM10G18970, OGLUM07G19110, OGLUM01G32930, OGLUM04G21670, OGLUM09G09670, OGLUM08G17690, OGLUM10G01020,
OGLUM02G15620, OGLUM04G18530, OGLUM03G37990, OGLUM10G11120, OGLUM02G01780, OGLUM05G14870, OGLUM02G12130, OGLUM10G01330, OGLUM10G08940, OGLUM06G28170, OGLUM02G23770, OGLUM02G34540, OGLUM02G16720, OGLUM01G10890, EPlOGLuG00000000474, OGLUM06G04080, OGLUM01G23840, OGLUM06G23440, OGLUM04G07450, OGLUM01G48750, OGLUM01G01730, OGLUM06G26400, OGLUM07G26390, OGLUM03G40890, OGLUM11G04450,
OGLUM02G03670, OGLUM05G22430, OGLUM10G00820, OGLUM11G21780, OGLUM09G12660, OGLUM02G23460, OGLUM09G12240, OGLUM11G21690, OGLUM10G17890, OGLUM01G32050, OGLUM01G40100, OGLUM04G13440, OGLUM02G13890, OGLUM06G23950, OGLUM05G22420, OGLUM07G04480, OGLUM07G08950, OGLUM04G16950, OGLUM08G24760, OGLUM07G20560, OGLUM03G07840, OGLUM03G08040, OGLUM07G23880, OGLUM05G20140, OGLUM02G08420,
OGLUM01G28770, OGLUM01G16350, OGLUM03G27540, OGLUM07G18010, OGLUM12G03180, OGLUM11G17710, OGLUM06G24500, OGLUM02G11390, OGLUM11G11380, OGLUM02G07780, OGLUM01G23920, OGLUM05G03330, OGLUM04G15800, OGLUM11G12730, OGLUM07G16270, OGLUM06G22640, OGLUM08G04150, OGLUM02G22090, OGLUM03G34340, OGLUM02G14630, OGLUM03G37780, OGLUM10G11980, OGLUM05G00240, OGLUM03G40300, OGLUM01G24670,
OGLUM08G00320, OGLUM12G17690, OGLUM07G27390, OGLUM05G18560, OGLUM03G30600, OGLUM07G02270, OGLUM04G10120, OGLUM04G28020, OGLUM03G41750, OGLUM03G38070, EPlOGLuG00000000377, OGLUM01G17850, OGLUM07G05410, OGLUM03G25240, OGLUM03G34330, OGLUM07G14060, OGLUM08G24550, OGLUM01G42730, OGLUM11G12860, OGLUM07G22220, OGLUM04G05980, OGLUM07G12250, OGLUM01G24440, OGLUM01G49420, OGLUM06G06950,
OGLUM01G19430, OGLUM04G16150, OGLUM06G18300, OGLUM05G14880, OGLUM06G09360, OGLUM06G26530, OGLUM03G33870, OGLUM10G18050, OGLUM12G16900, EPlOGLuG00000000001, OGLUM02G29080, OGLUM05G15310, OGLUM02G37260, OGLUM02G03210, OGLUM11G02080, OGLUM07G04120, OGLUM04G13340, OGLUM12G16500, OGLUM08G19210, OGLUM11G07540, OGLUM02G19350, OGLUM03G39190, OGLUM08G05940, OGLUM04G17610, OGLUM06G00800,
OGLUM09G00490, OGLUM11G00590, OGLUM01G02200, OGLUM06G28080, OGLUM09G19080, OGLUM06G29100, OGLUM05G29420, OGLUM01G35750, OGLUM01G47580, OGLUM09G14710, EPlOGLuG00000003570, OGLUM11G00900, OGLUM08G17670, OGLUM10G19920, OGLUM09G10390, OGLUM11G04420, OGLUM09G06190, OGLUM03G18120, OGLUM11G03960, OGLUM05G23420, OGLUM10G18210, OGLUM05G14460, OGLUM01G36330, OGLUM06G12090, OGLUM10G02800,
OGLUM03G02990, OGLUM10G08080, OGLUM01G14110, OGLUM01G36230, OGLUM01G20410, OGLUM08G14790, OGLUM06G11680, OGLUM01G08270, OGLUM01G40430, OGLUM07G07740, EPlOGLuG00000000772, OGLUM03G05000, OGLUM01G13760, OGLUM01G44600, OGLUM03G04210, OGLUM04G29330, OGLUM01G38490, OGLUM02G02210, OGLUM04G16080, EPlOGLuG00000000577, OGLUM08G06020, OGLUM03G00450, OGLUM12G06530, OGLUM09G20150, OGLUM10G14080,
OGLUM09G02500, OGLUM07G07610, OGLUM07G15290, OGLUM07G03930, OGLUM09G17910, OGLUM05G05330, OGLUM09G06710, EPlOGLuG00000001471, OGLUM05G03970, OGLUM07G12480, OGLUM01G37630, OGLUM04G13970, OGLUM08G01820, OGLUM12G18750, OGLUM02G33090, OGLUM11G09200, OGLUM03G00350, OGLUM02G04440, OGLUM09G18810, OGLUM03G22960, OGLUM02G08630, OGLUM04G30000, OGLUM01G47080, OGLUM04G15150, OGLUM03G25300,
OGLUM04G06130, OGLUM03G04610, OGLUM05G02250, OGLUM02G16640, OGLUM01G30320, OGLUM01G31420, OGLUM03G19340, OGLUM08G18020, OGLUM01G46590, OGLUM07G20710, OGLUM09G16240, OGLUM10G18040, OGLUM11G07420, OGLUM04G13110, OGLUM07G24130, OGLUM05G05420, OGLUM10G16750, OGLUM03G37850, OGLUM02G02670, OGLUM08G10240, OGLUM10G14730, OGLUM11G04210, OGLUM08G05520, OGLUM11G06010, OGLUM02G38220,
OGLUM03G02030, OGLUM06G09860, OGLUM06G00120, OGLUM03G01950, OGLUM12G21310, OGLUM01G13590, OGLUM12G06510, OGLUM12G06860, OGLUM01G39070, OGLUM05G07570, OGLUM04G02390, OGLUM03G02100, OGLUM02G01580, OGLUM01G40950, OGLUM06G07410, OGLUM02G33990, OGLUM08G17510, OGLUM01G14130, OGLUM06G26630, OGLUM01G50010, OGLUM01G44330, OGLUM12G19480, OGLUM02G24070, OGLUM08G13350, OGLUM09G04600,
OGLUM03G33690, OGLUM03G27410, OGLUM05G01910, OGLUM11G00260, OGLUM04G25450, OGLUM04G08460, OGLUM07G16990, OGLUM01G13990, OGLUM02G18500, OGLUM10G12250, OGLUM07G11650, OGLUM06G11450, OGLUM03G20090, OGLUM01G28390, OGLUM06G06420, OGLUM06G04020, OGLUM12G06160, OGLUM04G11820, OGLUM04G10710, OGLUM03G13770, OGLUM12G09270, OGLUM01G21610, OGLUM02G02290, OGLUM01G49070, OGLUM02G12250,
OGLUM07G18340, OGLUM10G14320, OGLUM10G08320, OGLUM05G16620, OGLUM02G37320, OGLUM04G25790, OGLUM02G13790, OGLUM09G10970, OGLUM07G13760, OGLUM02G24050, OGLUM04G14100, OGLUM10G13650, OGLUM02G34360, OGLUM03G38010, OGLUM04G07470, OGLUM08G14230, OGLUM04G10540, OGLUM01G44930, OGLUM04G11940, OGLUM01G47470, OGLUM04G04140, OGLUM06G21760, OGLUM01G07110, OGLUM04G25170, OGLUM11G11630,
OGLUM01G46190, OGLUM09G04090, OGLUM02G03220, OGLUM10G18510, OGLUM03G08220, OGLUM01G20260, OGLUM05G21510, OGLUM03G06310, OGLUM06G22260, OGLUM06G18430, OGLUM01G22530, OGLUM03G36870, OGLUM03G23080, OGLUM03G11200, OGLUM10G02980, OGLUM06G22560, OGLUM06G19420, OGLUM01G24140, OGLUM01G01750, OGLUM01G13010, OGLUM12G10700, OGLUM11G16740, OGLUM03G38590, OGLUM10G16000, OGLUM01G48700,
OGLUM01G16430, OGLUM01G04200, OGLUM12G18490, OGLUM02G05760, EPlOGLuG00000000255, OGLUM03G30630, OGLUM03G31370, OGLUM10G15640, OGLUM06G10360, OGLUM03G28730, OGLUM01G15220, OGLUM06G09450, OGLUM03G15080, OGLUM08G07240, OGLUM03G18850, OGLUM06G16240, OGLUM03G18870, OGLUM03G29540, OGLUM01G06130, OGLUM09G08070, OGLUM09G08700, OGLUM06G25770, OGLUM06G20170, OGLUM05G10610, OGLUM03G17530,
OGLUM09G09930, OGLUM01G23470, OGLUM12G10240, OGLUM06G23580, OGLUM02G36260, OGLUM12G22110, OGLUM09G14510, OGLUM06G18000, OGLUM03G40440, OGLUM03G08300, OGLUM02G36450, OGLUM12G17600, OGLUM11G05140, OGLUM12G10230, OGLUM05G11890, OGLUM03G20030, OGLUM08G08430, OGLUM03G05600, OGLUM01G02790, OGLUM03G09360, OGLUM02G09030, OGLUM04G08870, OGLUM03G30400, OGLUM08G24090, OGLUM03G14470,
OGLUM11G15550, OGLUM12G20960, OGLUM01G18190, OGLUM04G04340, OGLUM01G33650, OGLUM12G12070, OGLUM02G30340, OGLUM02G30490, OGLUM01G46040, OGLUM01G19230, OGLUM03G06520, OGLUM05G25590, OGLUM08G08790, OGLUM01G25280, OGLUM12G15380, OGLUM06G11040, OGLUM02G26230, OGLUM09G15490, OGLUM04G30190, OGLUM12G06340, OGLUM09G13230, OGLUM05G04070, OGLUM01G04440, OGLUM05G12940, OGLUM06G21920,
OGLUM01G08910, OGLUM04G09220, OGLUM01G32110, OGLUM04G03520, OGLUM02G07960, OGLUM09G00640, OGLUM03G40030, OGLUM04G16640, OGLUM09G16580, OGLUM05G03110, OGLUM12G10590, OGLUM06G29630, OGLUM04G22010, OGLUM03G32160, EPlOGLuG00000003393, OGLUM06G14060, OGLUM12G04090, OGLUM09G13090, OGLUM08G00360, OGLUM08G20330, OGLUM07G02400, OGLUM01G45380, OGLUM08G12410, OGLUM02G16760, OGLUM10G00440,
OGLUM10G11890, OGLUM01G01760, EPlOGLuG00000000033, OGLUM11G22040, OGLUM06G26980, OGLUM03G32900, OGLUM07G09480, OGLUM10G19500, OGLUM10G10100, OGLUM05G27460, OGLUM04G20490, OGLUM05G13850, OGLUM05G24260, OGLUM01G44730, OGLUM01G17530, OGLUM05G16130, OGLUM06G26340, OGLUM10G05440, OGLUM10G01140, OGLUM03G11430, OGLUM04G02250, OGLUM05G05960, OGLUM08G08530, OGLUM03G07940, OGLUM04G01500,
OGLUM12G06690, OGLUM06G27350, OGLUM08G00130, OGLUM03G28210, OGLUM01G27150, OGLUM07G23000, OGLUM05G18170, OGLUM04G19070, OGLUM01G32870, OGLUM12G13810, OGLUM05G05930, OGLUM01G45900, OGLUM06G08440, OGLUM11G12740, OGLUM09G08930, OGLUM01G20130, OGLUM11G02820, OGLUM02G35090, OGLUM02G38130, OGLUM02G30350, OGLUM01G30450, OGLUM05G20050, OGLUM02G37050, OGLUM05G10660, OGLUM01G08170,
OGLUM10G03690, OGLUM12G13270, OGLUM07G14130, OGLUM06G15250, OGLUM07G05800, OGLUM01G41890, OGLUM05G19020, OGLUM02G39700, OGLUM03G34370, OGLUM11G20180, OGLUM11G05780, OGLUM01G41820, OGLUM06G25290, OGLUM02G17640, OGLUM04G14550, OGLUM08G19500, OGLUM06G08360, OGLUM02G29060, OGLUM05G27570, OGLUM05G21590, OGLUM10G02520, OGLUM07G20120, OGLUM05G23190, OGLUM07G27410, OGLUM01G00440,
OGLUM01G11690, OGLUM09G03970, OGLUM05G03480, OGLUM02G19150, OGLUM08G08740, OGLUM03G05350, OGLUM02G23960, OGLUM03G32130, OGLUM05G17940, OGLUM01G48150, OGLUM09G02700, OGLUM01G17400, OGLUM05G26980, OGLUM10G01930, OGLUM04G12790, OGLUM12G20460, OGLUM05G29150, OGLUM02G07050, OGLUM04G15620, OGLUM06G17960, OGLUM03G28120, OGLUM03G09930, OGLUM12G21470, OGLUM01G12030, EPlOGLuG00000002963,
OGLUM01G18520, OGLUM12G12450, OGLUM04G04870, OGLUM01G21120, OGLUM01G01790, OGLUM03G31050, OGLUM10G19040, OGLUM01G00290, OGLUM05G05950, OGLUM02G13780, OGLUM08G25540, OGLUM11G16050, OGLUM07G24510, OGLUM03G33320, OGLUM12G00070, OGLUM02G30770, OGLUM04G22970, OGLUM05G25560, OGLUM10G02230, OGLUM01G23570, OGLUM02G00630, OGLUM02G17520, OGLUM05G11460, OGLUM01G29560, OGLUM09G07030,
OGLUM11G19110, OGLUM01G03910, OGLUM05G01830, OGLUM04G10140, OGLUM07G17870, OGLUM08G03260, OGLUM09G03850, OGLUM10G10140, OGLUM02G13650, OGLUM06G19030, OGLUM08G18440, OGLUM02G20320, OGLUM02G19270, OGLUM02G27830, OGLUM02G36490, OGLUM11G01780, OGLUM01G06660, OGLUM12G21180, OGLUM01G47870, OGLUM07G25290, OGLUM08G06440, OGLUM02G28740, OGLUM01G05350, OGLUM10G17250, OGLUM12G15000,
OGLUM01G39300, OGLUM08G09280, OGLUM02G07060, OGLUM09G13980, OGLUM05G26840, OGLUM07G04010, OGLUM05G18940, OGLUM08G09560, OGLUM02G34660, OGLUM05G18140, OGLUM01G23430, OGLUM10G16900, OGLUM01G11740, OGLUM11G06170, OGLUM01G45830, OGLUM08G06950, OGLUM01G43900, OGLUM02G33340, OGLUM04G24700, OGLUM04G20590, OGLUM12G00880, OGLUM08G03180, OGLUM12G04280, OGLUM04G07280, OGLUM11G09100,
OGLUM07G10030, OGLUM04G26080, OGLUM01G07600, OGLUM01G37530, OGLUM02G38340, OGLUM11G05030, OGLUM12G05480, OGLUM02G11090, OGLUM01G35420, OGLUM10G00610, OGLUM09G13800, OGLUM11G15600, OGLUM02G00160, OGLUM11G22490, OGLUM09G01860, OGLUM01G19360, OGLUM03G02480, OGLUM09G03770, OGLUM02G02690, OGLUM05G18520, OGLUM04G02310, OGLUM01G04010, OGLUM05G01290, OGLUM03G36980, OGLUM11G13780,
OGLUM07G27190, OGLUM05G14630, OGLUM02G36970, OGLUM01G21450, OGLUM06G22550, OGLUM09G05780, OGLUM02G19300, OGLUM08G10230, OGLUM11G02900, OGLUM12G10380, OGLUM10G00400, OGLUM01G38070, OGLUM10G19660, OGLUM03G31250, OGLUM08G14320, OGLUM10G00360, OGLUM01G20940, OGLUM11G17290, OGLUM04G11160, OGLUM12G14950, OGLUM01G36320, OGLUM03G07280, OGLUM04G08480, OGLUM12G05770, OGLUM06G17130,
OGLUM03G16690, OGLUM02G10560, EPlOGLuG00000002745, OGLUM05G25730, OGLUM09G12640, OGLUM05G16340, OGLUM01G42620, OGLUM12G04450, OGLUM03G09720, OGLUM02G05360, OGLUM08G18330, OGLUM04G08210, OGLUM05G01230, OGLUM01G19390, OGLUM03G16950, OGLUM09G14530, OGLUM07G02580, OGLUM06G23640, OGLUM01G10390, OGLUM01G13030, OGLUM02G28200, OGLUM10G18680, OGLUM06G25220, OGLUM11G15080, OGLUM01G04730,
OGLUM02G03320, OGLUM12G14980, OGLUM09G14360, OGLUM06G21470, OGLUM01G22900, OGLUM03G22310, OGLUM06G18320, OGLUM10G17720, OGLUM08G02760, OGLUM03G40020, OGLUM01G49660, OGLUM05G00300, OGLUM12G01930, OGLUM01G32140, OGLUM07G12310, OGLUM09G15420, OGLUM10G12960, OGLUM06G11000, OGLUM02G23120, OGLUM02G29490, OGLUM01G17810, OGLUM02G22020, OGLUM01G42420, OGLUM02G08660, OGLUM05G09470,
OGLUM03G41460, OGLUM08G01880, OGLUM01G45610, OGLUM10G03470, OGLUM08G23260, OGLUM09G15430, OGLUM08G23420, OGLUM02G00050, OGLUM11G19140, OGLUM03G26980, OGLUM12G02310, OGLUM06G18710, OGLUM10G19170, OGLUM03G00630, OGLUM01G38310, OGLUM06G04250, OGLUM03G04950, OGLUM11G17770, OGLUM03G12860, OGLUM01G08610, OGLUM07G01330, OGLUM01G05160, OGLUM12G12090, OGLUM08G13020, OGLUM01G10590,
OGLUM06G10590, OGLUM08G04800, OGLUM06G27170, OGLUM02G39200, OGLUM01G45540, OGLUM02G13280, OGLUM06G29150, OGLUM04G09770, OGLUM12G02880, OGLUM01G11330, OGLUM08G03910, OGLUM05G17480, OGLUM05G28230, OGLUM03G16570, OGLUM11G18600, OGLUM01G42110, OGLUM03G12950, OGLUM06G06970, OGLUM02G36870, OGLUM01G23960, OGLUM03G15480, OGLUM01G25800, OGLUM12G11270, OGLUM06G09000, OGLUM05G12030,
OGLUM10G08440, OGLUM12G04680, OGLUM06G08110, OGLUM04G28940, OGLUM01G39710, OGLUM01G42100, OGLUM04G00800, OGLUM05G20040, OGLUM12G19670, OGLUM02G32590, OGLUM05G14180, OGLUM03G03270, OGLUM06G23330, OGLUM02G31060, OGLUM09G07480, OGLUM06G02910, OGLUM05G04410, OGLUM03G39440, OGLUM01G19880, OGLUM05G00140, OGLUM01G16080, OGLUM09G01010, OGLUM07G18720, OGLUM06G13600, OGLUM02G02800,
OGLUM05G13900, OGLUM02G18870, OGLUM03G25380, OGLUM01G30230, OGLUM07G05640, OGLUM04G21200, OGLUM09G15760, OGLUM03G13140, OGLUM12G13250, OGLUM09G10230, OGLUM06G23920, OGLUM03G17460, OGLUM05G27220, OGLUM01G26920, OGLUM03G14290, OGLUM09G16380, OGLUM01G41450, OGLUM11G08790, OGLUM05G09060, OGLUM05G04460, OGLUM11G21350, OGLUM01G02930, OGLUM10G04180, OGLUM08G11790, OGLUM01G19790,
OGLUM08G05850, OGLUM01G44450, OGLUM04G01370, OGLUM09G17490, OGLUM08G18620, OGLUM01G25050, OGLUM08G20730, OGLUM12G12900, OGLUM05G15220, OGLUM05G27780, EPlOGLuG00000000750, OGLUM03G30250, OGLUM01G23800, OGLUM03G21870, OGLUM07G18600, OGLUM01G34280, OGLUM09G18070, OGLUM02G04860, OGLUM03G23100, OGLUM11G11760, OGLUM03G28530, OGLUM08G19190, OGLUM03G25590, OGLUM07G16930, OGLUM02G08120,
OGLUM06G11620, OGLUM11G05440, OGLUM03G13080, OGLUM08G21680, OGLUM12G16450, OGLUM03G32290, OGLUM06G24250, OGLUM09G02030, OGLUM01G03850, OGLUM02G16490, OGLUM10G14300, OGLUM08G09850, OGLUM12G13310, OGLUM07G20180, OGLUM04G15850, OGLUM09G00080, OGLUM03G05820, OGLUM01G31040, OGLUM07G17380, OGLUM06G14310, OGLUM06G15910, OGLUM05G18610, OGLUM05G14580, OGLUM01G20330, OGLUM08G15700,
OGLUM01G18200, OGLUM05G13760, OGLUM05G26340, OGLUM10G02450, OGLUM06G08430, OGLUM04G27250, OGLUM07G00940, OGLUM04G25360, OGLUM07G25090, OGLUM05G02120, OGLUM09G09500, OGLUM03G13980, OGLUM12G11310, OGLUM02G31970, OGLUM03G37350, OGLUM03G38490, OGLUM07G00570, OGLUM07G17750, OGLUM12G04470, OGLUM05G22210, OGLUM07G20440, OGLUM03G22760, OGLUM02G10330, OGLUM05G07270, OGLUM07G25200,
OGLUM02G19600, OGLUM01G27420, OGLUM01G37340, OGLUM06G27860, OGLUM03G13190, OGLUM12G06670, OGLUM12G03980, OGLUM03G36480, OGLUM02G22710, OGLUM04G28890, OGLUM02G07020, OGLUM01G17570, OGLUM12G17500, OGLUM03G24150, OGLUM04G21520, OGLUM08G00400, OGLUM06G06390, OGLUM04G16820, OGLUM05G13410, OGLUM01G01680, OGLUM03G29000, OGLUM04G07150, OGLUM03G10880, OGLUM02G29040, OGLUM08G19350,
OGLUM01G15040, OGLUM07G15380, OGLUM02G15810, OGLUM02G09080, OGLUM07G02660, OGLUM03G17540, OGLUM01G46470, OGLUM08G07540, OGLUM07G20660, OGLUM02G33880, OGLUM03G29320, OGLUM02G01990, OGLUM04G04380, OGLUM08G22900, OGLUM02G14570, OGLUM05G27770, OGLUM10G13950, OGLUM02G13180, OGLUM09G07660, OGLUM03G18010, OGLUM08G23690, OGLUM01G39480, OGLUM10G14200, OGLUM11G16010, OGLUM08G07960,
OGLUM09G20090, OGLUM09G12550, OGLUM08G21290, OGLUM03G19400, OGLUM03G29440, OGLUM02G30800, OGLUM07G18840, OGLUM06G22570, OGLUM08G01530, OGLUM02G19970, OGLUM04G04210, OGLUM05G04840, OGLUM03G25290, OGLUM03G28630, OGLUM06G18380, OGLUM07G08730, OGLUM04G20010, OGLUM01G37710, OGLUM12G09810, OGLUM06G24700, OGLUM09G09770, OGLUM07G07770, OGLUM02G17260, OGLUM04G11590, EPlOGLuG00000002781,
OGLUM04G10920, OGLUM09G06580, OGLUM10G18270, OGLUM02G03060, OGLUM06G03080, OGLUM05G12610, OGLUM04G19690, OGLUM08G15450, OGLUM01G42470, OGLUM05G05710, OGLUM11G22190, OGLUM04G07190, OGLUM11G00320, OGLUM03G39220, EPlOGLuG00000000132, OGLUM03G38000, OGLUM08G10020, OGLUM11G13090, OGLUM01G48190, OGLUM06G17510, OGLUM08G05900, OGLUM02G33520, OGLUM02G38590, OGLUM07G25310, OGLUM10G03120,
OGLUM05G20410, OGLUM04G13750, OGLUM11G15740, OGLUM08G10620, OGLUM01G42850, OGLUM05G28750, OGLUM02G23040, OGLUM04G28660, OGLUM01G26970, OGLUM03G14100, OGLUM09G15720, OGLUM11G01830, OGLUM08G24660, OGLUM04G03230, OGLUM03G26740, OGLUM01G00900, OGLUM11G08930, OGLUM03G00050, OGLUM01G02970, OGLUM11G16160, OGLUM09G09230, OGLUM02G03330, OGLUM02G14860, OGLUM03G30370, OGLUM02G38310,
OGLUM08G13010, OGLUM07G23430, OGLUM11G07710, OGLUM08G15070, OGLUM10G00960, OGLUM09G05250, OGLUM01G27990, OGLUM09G20760, OGLUM06G26800, OGLUM08G14700, OGLUM04G16030, OGLUM03G21270, OGLUM07G07710, OGLUM06G28470, OGLUM03G25170, OGLUM02G38710, EPlOGLuG00000000718, OGLUM03G23520, OGLUM06G18040, OGLUM11G02740, OGLUM04G28240, OGLUM07G13000, OGLUM11G12410, OGLUM05G17810, OGLUM01G31110,
OGLUM03G31030, OGLUM05G20980, OGLUM11G06430, OGLUM04G11630, OGLUM03G21020, OGLUM03G20790, OGLUM03G02040, OGLUM09G18240, OGLUM06G08460, OGLUM08G01400, OGLUM08G08900, OGLUM01G03770, OGLUM10G07580, OGLUM07G25120, OGLUM01G23370, OGLUM05G17100, OGLUM02G14070, OGLUM02G15340, OGLUM06G10270, OGLUM06G05000, OGLUM03G05790, OGLUM11G01890, OGLUM11G14600, OGLUM06G12790, OGLUM07G22720,
OGLUM07G26990, OGLUM11G07930, OGLUM07G04950, OGLUM07G23390, OGLUM12G14910, OGLUM08G07830, OGLUM11G01600, OGLUM06G19360, OGLUM01G15520, OGLUM06G06890, OGLUM12G10180, OGLUM12G02140, OGLUM03G12620, OGLUM02G05700, OGLUM03G13920, OGLUM04G04450, OGLUM12G14000, OGLUM08G24180, OGLUM04G26720, OGLUM08G03700, OGLUM02G00660, OGLUM11G18900, OGLUM06G08540, OGLUM06G27150, OGLUM05G15720,
OGLUM11G10520, OGLUM10G08550, OGLUM06G06840, OGLUM07G05350, OGLUM11G17940, OGLUM12G12890, OGLUM04G24270, OGLUM03G38840, OGLUM04G06900, OGLUM01G06570, OGLUM12G14180, OGLUM03G03300, OGLUM08G01390, OGLUM03G17900, OGLUM09G00910, OGLUM01G46560, OGLUM11G11330, OGLUM08G14030, OGLUM07G20780, OGLUM04G02000, OGLUM02G36470, OGLUM11G06040, OGLUM08G15190, OGLUM02G24730, OGLUM02G35520,
OGLUM03G12900, OGLUM03G06400, OGLUM07G17890, OGLUM01G16000, OGLUM02G36570, OGLUM01G03490, OGLUM02G09270, OGLUM11G04280, OGLUM01G33670, OGLUM04G15000, OGLUM02G19800, OGLUM09G14650, OGLUM12G20650, OGLUM06G09910, OGLUM10G12550, OGLUM06G11120, OGLUM01G26730, OGLUM02G37880, OGLUM02G21240, OGLUM11G07370, OGLUM03G11450, OGLUM05G16770, OGLUM03G14610, OGLUM10G14090, OGLUM03G07560,
OGLUM05G08750, OGLUM03G02630, OGLUM04G20790, OGLUM04G08380, OGLUM01G05040, OGLUM09G09040, OGLUM03G40010, OGLUM03G15450, OGLUM01G08950, OGLUM09G08220, OGLUM05G19320, OGLUM06G06570, OGLUM08G13250, OGLUM03G29970, OGLUM03G39610, OGLUM07G03400, OGLUM05G26220, OGLUM07G20910, OGLUM03G25940, OGLUM03G25410, OGLUM11G19290, OGLUM06G13310, OGLUM06G13720, OGLUM07G10630, OGLUM02G16670,
OGLUM03G12700, OGLUM03G32610, OGLUM09G08200, OGLUM04G12740, OGLUM08G12890, OGLUM12G02680, OGLUM12G03710, OGLUM08G14280, OGLUM04G14230, OGLUM03G38160, OGLUM08G09590, OGLUM05G22400, OGLUM04G27600, OGLUM01G39870, OGLUM10G16890, OGLUM02G06020, OGLUM01G49110, OGLUM11G04550, OGLUM08G19290, OGLUM02G06200, OGLUM08G04180, OGLUM07G19430, OGLUM03G32870, OGLUM08G14000, OGLUM12G19960,
OGLUM07G09810, OGLUM01G22060, OGLUM08G16480, OGLUM09G13420, OGLUM06G17430, OGLUM07G00050, OGLUM03G37570, OGLUM03G33980, OGLUM01G31130, OGLUM03G05660, OGLUM08G24960, OGLUM07G00330, OGLUM02G19790, OGLUM07G14370, OGLUM08G14540, OGLUM08G07190, OGLUM09G15880, OGLUM04G09420, OGLUM07G02820, OGLUM08G04860, OGLUM01G49380, OGLUM09G17690, OGLUM03G36650, OGLUM03G35780, OGLUM09G19790,
OGLUM06G02360, OGLUM06G21510, OGLUM09G01780, OGLUM01G35540, OGLUM02G39290, OGLUM01G36810, OGLUM09G17820, OGLUM02G01080, OGLUM07G00170, OGLUM07G12580, OGLUM05G14330, OGLUM05G21820, OGLUM01G42740, OGLUM02G19920, OGLUM03G00490, OGLUM05G11130, OGLUM02G24700, OGLUM08G20500, OGLUM02G08320, OGLUM01G26120, OGLUM06G17490, OGLUM12G09300, OGLUM01G41750, OGLUM07G00910, OGLUM02G21490,
OGLUM01G35200, OGLUM09G12730, OGLUM10G16980, OGLUM02G10670, OGLUM03G19480, OGLUM12G21330, OGLUM05G28650, OGLUM10G15780, OGLUM11G09130, OGLUM03G11910, OGLUM02G19170, OGLUM08G15160, OGLUM03G40810, OGLUM02G07670, OGLUM04G18040, OGLUM05G23750, OGLUM02G25720, OGLUM01G10340, OGLUM08G02320, OGLUM06G09510, OGLUM01G07960, OGLUM09G10300, OGLUM01G07340, OGLUM10G15130, OGLUM04G23350,
OGLUM03G36490, OGLUM03G05020, OGLUM06G02930, OGLUM12G00280, OGLUM06G12520, OGLUM07G11450, OGLUM05G07130, OGLUM02G38360, OGLUM06G06880, OGLUM10G07000, OGLUM07G15640, EPlOGLuG00000000235, OGLUM01G37250, OGLUM02G00680, OGLUM02G02630, OGLUM11G01900, OGLUM04G04010, OGLUM03G35380, OGLUM04G30080, OGLUM03G05130, OGLUM03G36090, OGLUM11G22940, OGLUM02G35510, OGLUM10G04010, OGLUM12G06610,
OGLUM04G00420, OGLUM12G00050, OGLUM06G29200, OGLUM01G40010, OGLUM10G10700, OGLUM10G06260, OGLUM01G10300, OGLUM03G36820, OGLUM05G13810, OGLUM03G26390, OGLUM02G30510, OGLUM04G18250, OGLUM09G08540, OGLUM03G18610, OGLUM07G13820, OGLUM04G12200, OGLUM12G08490, OGLUM03G17450, OGLUM12G16910, OGLUM01G14200, OGLUM02G20450, OGLUM06G06140, OGLUM03G17780, OGLUM08G02710, OGLUM01G35500,
OGLUM06G13830, OGLUM11G13860, OGLUM05G21840, OGLUM09G06260, OGLUM07G19290, OGLUM01G25830, OGLUM03G18670, OGLUM02G29030, OGLUM01G17200, OGLUM02G38740, OGLUM01G45250, OGLUM10G10590, OGLUM01G04500, OGLUM12G09240, OGLUM07G13770, OGLUM08G22350, OGLUM12G20080, OGLUM03G18600, OGLUM01G22040, OGLUM04G15190, OGLUM04G10380, OGLUM10G06900, OGLUM06G28110, OGLUM03G39030, OGLUM01G03580,
OGLUM01G47090, OGLUM10G09260, OGLUM12G08630, OGLUM09G03940, OGLUM02G15490, OGLUM11G12770, OGLUM05G04890, OGLUM02G39650, OGLUM01G12070, OGLUM04G08760, OGLUM09G15470, OGLUM01G26050, OGLUM01G16040, OGLUM10G19800, OGLUM10G13690, OGLUM07G11640, OGLUM01G28510, OGLUM12G00610, OGLUM01G26400, OGLUM02G27730, OGLUM08G22520, OGLUM10G18930, OGLUM03G20940, OGLUM02G09830, OGLUM11G15990,
OGLUM03G31380, OGLUM06G17550, OGLUM11G07700, EPlOGLuG00000001342, OGLUM06G20120, OGLUM10G13570, OGLUM10G11530, OGLUM03G28480, OGLUM09G06060, OGLUM03G00620, OGLUM02G19980, OGLUM04G10510, OGLUM09G07840, OGLUM12G06060, OGLUM07G18930, OGLUM01G23140, OGLUM08G23590, OGLUM03G33000, OGLUM08G15310, EPlOGLuG00000003228, OGLUM01G43110, OGLUM01G14980, OGLUM03G38300, OGLUM06G16260, OGLUM04G10820,
OGLUM05G09870, OGLUM02G06710, OGLUM07G00230, OGLUM11G06370, OGLUM01G13580, OGLUM04G22610, OGLUM12G19810, OGLUM03G19220, OGLUM07G19670, OGLUM06G18640, OGLUM03G07760, OGLUM01G29100, OGLUM08G05760, OGLUM02G25260, OGLUM09G00570, OGLUM05G21700, OGLUM08G10670, OGLUM01G50150, OGLUM06G09010, OGLUM03G21670, OGLUM05G11710, OGLUM01G11040, OGLUM02G21790, OGLUM04G22120, OGLUM04G13020,
OGLUM07G08440, OGLUM01G05940, OGLUM07G26470, OGLUM01G16610, OGLUM03G21000, OGLUM01G23510, OGLUM11G10190, OGLUM01G27170, OGLUM06G20420, OGLUM01G32830, OGLUM03G20160, OGLUM02G27520, OGLUM03G16630, OGLUM04G13470, OGLUM05G22750, OGLUM07G05560, OGLUM04G04600, OGLUM04G03820, OGLUM06G01910, OGLUM01G22050, OGLUM10G02770, OGLUM12G03630, OGLUM09G06600, OGLUM07G12730, OGLUM02G16750,
OGLUM07G18800, OGLUM04G03710, OGLUM12G06820, OGLUM03G22910, OGLUM03G30610, OGLUM02G17510, OGLUM05G14150, OGLUM08G03720, OGLUM11G13010, OGLUM10G06880, OGLUM03G04830, OGLUM04G24560, OGLUM03G41200, OGLUM03G35820, OGLUM01G18690, OGLUM04G05900, OGLUM09G08430, OGLUM02G32830, OGLUM06G18980, OGLUM07G27280, OGLUM02G39570, EPlOGLuG00000003163, OGLUM03G13970, OGLUM10G13920, OGLUM10G17730,
OGLUM05G26240, OGLUM01G23550, OGLUM08G00600, OGLUM02G05030, OGLUM07G00130, OGLUM04G18610, OGLUM08G14370, OGLUM02G01240, OGLUM03G06900, OGLUM07G00980, OGLUM01G06890, OGLUM07G12420, OGLUM06G21010, OGLUM12G08870, OGLUM03G19350, OGLUM11G09250, OGLUM11G03460, OGLUM01G34160, OGLUM04G18470, OGLUM08G02210, OGLUM11G12580, OGLUM12G14220, OGLUM01G11630, OGLUM10G08950, EPlOGLuG00000002439,
OGLUM04G17860, OGLUM08G07720, OGLUM07G09030, OGLUM10G15120, OGLUM11G16610, OGLUM02G22190, OGLUM03G32280, OGLUM04G16610, OGLUM06G00370, OGLUM07G19720, OGLUM10G18790, OGLUM12G00460, OGLUM09G07690, OGLUM07G25260, OGLUM08G03770, OGLUM09G14980, OGLUM02G09850, OGLUM12G06630, OGLUM08G22920, OGLUM07G11020, OGLUM05G27150, OGLUM01G41240, OGLUM09G12130, OGLUM03G15400, OGLUM12G01710,
OGLUM04G15010, OGLUM06G02100, OGLUM06G08740, OGLUM02G24080, OGLUM05G16050, OGLUM09G20080, OGLUM06G25820, OGLUM09G08180, OGLUM12G13440, OGLUM04G24840, OGLUM06G08230, OGLUM03G11120, OGLUM03G12400, OGLUM07G03380, OGLUM02G21110, OGLUM11G18610, OGLUM05G15480, OGLUM06G21070, OGLUM06G26020, OGLUM03G23250, OGLUM07G17580, OGLUM04G13430, OGLUM01G42500, OGLUM08G01610, OGLUM10G00810,
OGLUM11G13740, OGLUM03G14450, OGLUM04G20090, OGLUM06G26230, OGLUM08G22050, OGLUM02G29610, OGLUM02G03420, OGLUM10G08170, OGLUM06G21170, OGLUM06G23060, OGLUM04G17510, OGLUM07G16500, OGLUM11G12710, OGLUM12G07820, OGLUM08G04440, OGLUM08G11740, OGLUM03G35800, OGLUM10G10150, OGLUM04G13260, OGLUM02G33760, EPlOGLuG00000002345, OGLUM06G07890, OGLUM08G21170, OGLUM02G23330, OGLUM07G09160,
OGLUM08G22720, OGLUM02G26290, OGLUM10G12100, OGLUM05G10780, OGLUM03G25680, OGLUM07G20890, OGLUM03G14010, OGLUM09G11220, OGLUM03G04820, OGLUM03G30120, OGLUM07G06670, OGLUM11G08720, OGLUM08G04760, OGLUM05G18350, OGLUM10G01310, OGLUM01G32670, OGLUM05G20310, OGLUM03G33220, OGLUM05G09740, OGLUM03G05500, OGLUM05G19770, OGLUM12G17080, OGLUM12G13230, OGLUM02G00470, OGLUM05G23200,
OGLUM04G00640, OGLUM04G01380, OGLUM01G23410, OGLUM05G05800, OGLUM10G06180, OGLUM09G10310, OGLUM11G00170, OGLUM10G02130, OGLUM08G13870, OGLUM04G16970, OGLUM09G02360, OGLUM08G02240, OGLUM03G30270, OGLUM03G26030, OGLUM09G10450, OGLUM10G00170, OGLUM02G28840, OGLUM04G25690, OGLUM06G20820, OGLUM03G27970, OGLUM11G12950, OGLUM06G24950, OGLUM09G18020, OGLUM03G11580, OGLUM03G08640,
OGLUM07G07570, OGLUM11G07750, OGLUM10G17670, OGLUM03G18370, OGLUM02G17270, OGLUM04G05360, OGLUM09G00160, OGLUM02G23580, OGLUM01G21440, OGLUM04G30730, OGLUM06G07540, OGLUM01G17340, OGLUM10G04100, OGLUM02G29560, OGLUM11G15630, OGLUM07G25060, OGLUM08G06400, OGLUM04G16100, OGLUM01G21920, OGLUM01G15850, OGLUM10G03430, OGLUM10G02440, OGLUM10G13600, OGLUM03G39090, OGLUM03G30150,
OGLUM01G05750, OGLUM08G04690, OGLUM05G04700, OGLUM06G14080, OGLUM06G25520, OGLUM05G21970, OGLUM05G12280, OGLUM08G20260, OGLUM01G50240, OGLUM03G32430, OGLUM06G19990, OGLUM01G14730, OGLUM08G01130, OGLUM01G09310, OGLUM07G25190, OGLUM10G18850, OGLUM04G28080, EPlOGLuG00000003448, OGLUM01G13130, OGLUM12G07000, OGLUM06G21090, OGLUM04G17070, OGLUM11G18170, OGLUM03G29120, OGLUM03G18620,
OGLUM07G09830, OGLUM03G00820, OGLUM03G19890, OGLUM03G09900, OGLUM03G38770, OGLUM01G34180, OGLUM09G10690, OGLUM03G33430, OGLUM03G31830, OGLUM05G11120, OGLUM01G17160, OGLUM03G23660, OGLUM09G14730, OGLUM06G12730, OGLUM04G00040, OGLUM11G12590, OGLUM08G22260, OGLUM07G04100, OGLUM02G20650, OGLUM06G08330, OGLUM04G14350, OGLUM05G15320, OGLUM12G18710, OGLUM05G28900, OGLUM01G42190,
OGLUM01G07470, OGLUM03G06920, OGLUM02G04730, OGLUM12G06980, OGLUM07G13420, OGLUM12G11920, OGLUM06G11050, OGLUM02G37960, OGLUM02G36910, OGLUM03G41690, OGLUM01G29530, OGLUM02G05870, OGLUM08G04380, OGLUM04G04560, OGLUM12G09880, OGLUM02G02840, OGLUM03G35860, OGLUM01G24130, OGLUM01G21090, OGLUM12G06310, OGLUM11G15950, OGLUM03G34190, OGLUM04G20360, OGLUM02G38060, OGLUM07G05840,
OGLUM03G09130, OGLUM01G18210, OGLUM01G17780, OGLUM11G01980, OGLUM11G19050, OGLUM03G28450, OGLUM03G35690, OGLUM04G10260, OGLUM08G02930, OGLUM09G03840, OGLUM07G27160, OGLUM05G01160, OGLUM12G13770, OGLUM05G02990, OGLUM01G01420, OGLUM02G22000, OGLUM08G02460, OGLUM01G12790, OGLUM05G21870, OGLUM01G13240, EPlOGLuG00000003320, OGLUM04G12710, OGLUM02G27630, OGLUM11G01540, OGLUM01G28970,
OGLUM06G24200, OGLUM03G28070, OGLUM10G18230, OGLUM06G12580, OGLUM11G22060, OGLUM02G00260, OGLUM12G05610, OGLUM08G04040, OGLUM09G12890, OGLUM03G28220, OGLUM03G06710, OGLUM12G05880, OGLUM07G04420, OGLUM07G22740, OGLUM03G38350, OGLUM12G08590, OGLUM09G18150, OGLUM07G13840, OGLUM06G08090, OGLUM06G28890, OGLUM09G10370, OGLUM02G07510, OGLUM08G10740, OGLUM04G17650, OGLUM02G01200,
OGLUM01G27340, OGLUM11G09920, OGLUM03G19950, OGLUM11G05870, OGLUM12G14260, OGLUM05G00700, OGLUM06G03670, OGLUM10G01460, OGLUM04G18410, OGLUM05G27260, OGLUM05G10930, OGLUM01G13730, OGLUM06G01620, OGLUM08G18800, OGLUM02G00760, OGLUM03G10850, OGLUM09G14480, OGLUM02G35190, OGLUM02G36700, OGLUM06G10010, OGLUM04G07410, OGLUM05G15610, OGLUM08G01930, OGLUM08G23770, OGLUM10G01200,
OGLUM01G47590, EPlOGLuG00000000088, OGLUM02G23400, OGLUM07G21520, OGLUM02G25520, OGLUM08G18960, OGLUM05G08480, OGLUM04G11050, OGLUM06G19810, OGLUM03G25990, OGLUM08G20370, OGLUM08G17590, OGLUM01G29260, OGLUM08G04840, OGLUM12G14760, OGLUM06G08160, OGLUM01G14640, OGLUM02G23540, OGLUM01G25390, OGLUM03G30300, OGLUM03G07050, OGLUM01G11050, OGLUM11G05710, OGLUM12G20270, OGLUM03G25130,
OGLUM09G08470, OGLUM06G18880, OGLUM01G13280, OGLUM05G19940, OGLUM12G16730, OGLUM05G05890, OGLUM05G21090, OGLUM02G27760, OGLUM07G02680, OGLUM04G03680, OGLUM11G05480, OGLUM11G22100, OGLUM10G11860, EPlOGLuG00000001924, OGLUM01G13620, OGLUM01G35790, OGLUM07G07800, OGLUM05G07280, OGLUM06G22690, OGLUM03G15680, OGLUM06G01770, OGLUM01G36680, OGLUM04G13500, OGLUM02G05000, OGLUM01G45960
